L-proline biosynthesis in Tenuifilum thalassicum

Class: Amino-acid biosynthesis. Proteins placed by automatic annotation (unreviewed entries).

Other members. Genes: rocD (FHG85_04845, A0A7D3XNU5)
